# Aqp9
Organism: Rattus norvegicus (translated from human by orthology)
Evidence: text mining, prediction, high-throughput screens or automatic expansion of pathway diagrams; not curated as such by hand
Identifier: P56627
Protein name: Aquaporin-9

Text-mined or predicted regulation:
- A6HC66 induces transcription of Aqp9 [GEREDB; PMID 19429018]
- A6K7B1 induces transcription of Aqp9 [ExTRI; PMID 21867676]
- Tp53 (Cellular tumor antigen p53) induces transcription of Aqp9 [ExTRI; PMID 24280180]
- Transcription factors without a cited paper, each regulates transcription of Aqp9: A0A8I5ZMQ8, Fos, Foxa1, Gata2, Gata3, Hnf4a, Prdm14 [PAZAR, DoRothEA confidence D]